Methylamine degradation in Micromonospora zingiberis

Class: One-carbon metabolism. Proteins placed by automatic annotation (unreviewed entries).

Other members. Genes: E0H26_27410 (A0A4R0G341)
